L-serine biosynthesis in Leucobacter chromiiresistens

Class: Amino-acid biosynthesis. Proteins placed by automatic annotation (unreviewed entries).

Sub-pathway: L-serine from 3-phospho-D-glycerate
Step 1 of 3: phosphoglycerate dehydrogenase (EC 1.1.1.95); 2-oxoglutarate reductase (EC 1.1.1.399). Genes: NS354_03180 (A0A147EQC2)
  (2R)-3-phosphoglycerate + NAD(+) = 3-phosphooxypyruvate + NADH + H(+) [RHEA:12641]
  (R)-2-hydroxyglutarate + NAD(+) = 2-oxoglutarate + NADH + H(+) [RHEA:49612]
Step 2 of 3: phosphoserine transaminase (EC 2.6.1.52). Genes: NS354_10735 (A0A147EFU1)
  O-phospho-L-serine + 2-oxoglutarate = 3-phosphooxypyruvate + L-glutamate [RHEA:14329]
  4-(phosphooxy)-L-threonine + 2-oxoglutarate = (R)-3-hydroxy-2-oxo-4-phosphooxybutanoate + L-glutamate [RHEA:16573]
Step 3 of 3: phosphoserine phosphatase (EC 3.1.3.3). Genes: NS354_03765 (A0A147EPQ3)
  O-phospho-L-serine + H2O = L-serine + phosphate [RHEA:21208]
  O-phospho-D-serine + H2O = D-serine + phosphate [RHEA:24873]
